# Phenylalanine, tyrosine and tryptophan biosynthesis - Salmo trutta (river trout)
KEGG pathway stru00400
Organism: Salmo trutta (river trout) (Eukaryotes > Animals > Fishes > other Teleostei)
Projected from a reference pathway through KEGG orthologs, so not all of it need apply to this organism.
Class: Metabolism > Amino acid metabolism

Reactions:
- Phenylpyruvate <=> L-Phenylalanine. L-Phenylalanine + 2-Oxoglutarate <=> Phenylpyruvate + L-Glutamate (R00694, EC 2.6.1.1, 2.6.1.5). Catalysed by tyrosine aminotransferase: 115151894, 115196871; aspartate aminotransferase, cytoplasmic: 115147523, 115153413, 115177821, got1l1 (115200120), 115201574; aspartate aminotransferase, mitochondrial: 115151970, 115167196, got2a (115196788), 115203136.
- 3-(4-Hydroxyphenyl)pyruvate <=> L-Tyrosine. L-Tyrosine + 2-Oxoglutarate <=> 3-(4-Hydroxyphenyl)pyruvate + L-Glutamate (R00734, EC 2.6.1.1, 2.6.1.5). Catalysed by tyrosine aminotransferase: 115151894, 115196871; aspartate aminotransferase, cytoplasmic: 115147523, 115153413, 115177821, got1l1, 115201574; aspartate aminotransferase, mitochondrial: 115151970, 115167196, got2a, 115203136.
- L-Phenylalanine => Phenylpyruvate. L-Phenylalanine + H2O + Oxygen <=> Phenylpyruvate + Ammonia + Hydrogen peroxide (R00689, EC 1.4.3.2). Catalysed by L-amino-acid oxidase: 115163246, 115197037, il4i1 (115206184).
- L-Tyrosine => 3-(4-Hydroxyphenyl)pyruvate. L-Tyrosine + H2O + Oxygen <=> 3-(4-Hydroxyphenyl)pyruvate + Ammonia + Hydrogen peroxide (R00729, EC 1.4.3.2). Catalysed by L-amino-acid oxidase: 115163246, 115197037, il4i1.
